Glyoxylate cycle in Tritonibacter litoralis

Class: Carbohydrate metabolism. Proteins placed by automatic annotation (unreviewed entries).

Sub-pathway: (S)-malate from isocitrate
Step 2 of 2: malate synthase (EC 2.3.3.9). Genes: glcB (GFB49_03965, A0A843YE66)
  glyoxylate + acetyl-CoA + H2O = (S)-malate + CoA + H(+) [RHEA:18181]
